Organism: Pedobacter kyonggii. Proteins placed by automatic annotation (unreviewed entries).

Sub-pathway: menaquinol from 1,4-dihydroxy-2-naphthoate
Step 2 of 2: demethylmenaquinone methyltransferase (EC 2.1.1.163). Genes: ubiE (EYS08_10825, A0A4Q9HDE6)
  a 2-demethylmenaquinol + S-adenosyl-L-methionine = a menaquinol + S-adenosyl-L-homocysteine + H(+) [RHEA:42640]

Not placed at a step:
Member: futalosine hydrolase (EC 3.2.2.26). Genes: mqnB (EYS08_13960, A0A4Q9HBS4)
  futalosine + H2O = dehypoxanthine futalosine + hypoxanthine [RHEA:25904]
Member: aminodeoxyfutalosine synthase (EC 2.5.1.120). Genes: mqnE (EYS08_09695, A0A4Q9HDK0)
  3-[(1-carboxyvinyl)-oxy]benzoate + S-adenosyl-L-methionine + H2O = 6-amino-6-deoxyfutalosine + hydrogencarbonate + L-methionine + H(+) [RHEA:33075]
Member: 5,8-dihydroxy-2-naphthoate synthase (EC 4.1.99.29). Genes: mqnD (EYS08_13955, A0A4Q9HBS2)
  cyclic dehypoxanthinylfutalosinate = 1,4-dihydroxy-6-naphthoate + dihydroxyacetone [RHEA:33087]
Member: chorismate dehydratase (EC 4.2.1.151). Genes: mqnA (EYS08_09705, A0A4Q9HE02)
  chorismate = 3-[(1-carboxyvinyl)-oxy]benzoate + H2O [RHEA:40051]

Pathway: menaquinone biosynthesis (quinol/quinone metabolism) in Pedobacter kyonggii.
